Nitrogen metabolism - Xanthomonas citri subsp. citri 306
KEGG pathway xct00910
Organism: Xanthomonas citri subsp. citri 306 (Prokaryotes > Bacteria > other Gammaproteobacteria > Xanthomonas)
Derived from the reference map by orthology, which does not show that the pathway is active here.
Class: Metabolism > Energy metabolism

Reactions:
Ammonia => L-Glutamine. ATP + L-Glutamate + Ammonia <=> ADP + Orthophosphate + L-Glutamine (R00253, EC 6.3.1.2). Catalysed by glutamine synthetase: J151_00321, J151_02654, J151_02656.
L-Glutamate <=> Ammonia. L-Glutamate + NAD+ + H2O <=> 2-Oxoglutarate + Ammonia + NADH + H+ (R00243, EC 1.4.1.2). Catalysed by glutamate dehydrogenase: J151_02671.
L-Glutamate <=> Ammonia. L-Glutamate + NADP+ + H2O <=> 2-Oxoglutarate + Ammonia + NADPH + H+ (R00248, EC 1.4.1.13). Catalysed by glutamate synthase (NADPH) large chain: J151_00146; glutamate synthase (NADPH) small chain: J151_00145.
L-Glutamine => L-Glutamate. 2 L-Glutamate + NADP+ <=> L-Glutamine + 2-Oxoglutarate + NADPH + H+ (R00114, EC 1.4.1.13). Catalysed by glutamate synthase (NADPH) large chain: J151_00146; glutamate synthase (NADPH) small chain: J151_00145.
CO2 => HCO3-. HCO3- + H+ <=> CO2 + H2O (R10092, EC 4.2.1.1). Catalysed by carbonic anhydrase: J151_01609, J151_01732, J151_01756; carbonic anhydrase: J151_04257.
2-Nitropropane => Nitrite. Ethylnitronate + Oxygen + Reduced FMN <=> Acetaldehyde + Nitrite + FMN + H2O (R00025, EC 1.13.12.16). Catalysed by nitronate monooxygenase: J151_01432.
